1347903.3 (emmamglass/ProbioticsAndWomensHealth): Synthesis and degradation of ketone bodies
Organism: Lederbergia wuyishanensis
3 reactions and 4 genes.
The model file names no subsystems; reactions are grouped by the subsystem or pathway that their identifiers have in BiGG, VMH, KEGG or MetaCyc, so a group may be only a fragment of its pathway.
The model names genes by KEGG entries, such as pasa:BAOM_3313. These are probably homologs, not this organism's own genes.

reaction | equation | compartment | EC | gene rule | PMID
3-Hydroxybutanoate:Nad+ Oxidoreductase, Glyoxysome | (R)-3-Hydroxybutanoate + NAD <-> NADH + H+ + Acetoacetate | cytosol | 1.1.1.30 | pasa:BAOM_3313 | -
Succinyl-Coa:Acetoacetate Coa-Transferase | Acetoacetate + Succinyl-CoA <-> Succinate + Acetoacetyl-CoA | cytosol | 2.8.3.5 | bfd:NCTC4823_01946 or bif:N288_17530 | -
Hydroxymethylglutaryl Coenzyme A Lyase | HMG-CoA -> Acetyl-CoA + Acetoacetate | cytosol | 4.1.3.4 | bfd:NCTC4823_01941 | -